Pathway: Lipoic acid metabolism - Thermococcus aggregans
KEGG pathway tagg00785
Organism: Thermococcus aggregans (Prokaryotes > Archaea > Methanobacteriota > Thermococcus)
Genes are placed on KEGG's reference pathway by orthology. The organism may not use every step.
Only part of this genome's gene assignments is listed here.
Class: Metabolism > Metabolism of cofactors and vitamins

[Reactions]
Glycine + Lipoylprotein <=> [Protein]-S8-aminomethyldihydrolipoyllysine + CO2 (R03425, EC 1.4.4.2). Catalysed by glycine cleavage system P protein (glycine dehydrogenase) subunit 1: gcvPA (NF865_10290).
[Protein]-S8-aminomethyldihydrolipoyllysine + Tetrahydrofolate <=> Dihydrolipoylprotein + 5,10-Methylenetetrahydrofolate + Ammonia (R04125, EC 2.1.2.10). Catalysed by glycine cleavage system T protein (aminomethyltransferase): gcvT (NF865_08945).
(R)-Lipoate => Lipoyl-AMP. ATP + (R)-Lipoate <=> Diphosphate + Lipoyl-AMP (R07770, EC 6.3.1.20). Catalysed by lipoate---protein ligase: NF865_08250.
Octanoic acid => [Lipoyl-carrier protein E2]-N6-octanoyl-L-lysine. ATP + Octanoic acid + Lipoyl-carrier protein E2 <=> [Lipoyl-carrier protein E2]-N6-octanoyl-L-lysine + AMP + Diphosphate (R12429, EC 6.3.1.20). Catalysed by lipoate---protein ligase: NF865_08250.
(R)-Lipoate => Lipoylprotein. ATP + (R)-Lipoate + Glycine cleavage system H <=> Lipoylprotein + AMP + Diphosphate (R12433, EC 6.3.1.20). Catalysed by lipoate---protein ligase: NF865_08250.
Dihydrolipoate => Dihydrolipoyl-AMP. ATP + Dihydrolipoate <=> Dihydrolipoyl-AMP + Diphosphate (R12434). Catalysed by lipoate---protein ligase: NF865_08250.
(R)-Lipoate => Enzyme N6-(lipoyl)lysine. ATP + (R)-Lipoate + Lipoyl-carrier protein E2 <=> Enzyme N6-(lipoyl)lysine + AMP + Diphosphate (R12449, EC 6.3.1.20). Catalysed by lipoate---protein ligase: NF865_08250.

[Other genes on the map]
gcvH (NF865_01515): glycine cleavage system H protein [K02437]
